Cysteine biosynthesis in Rhodomicrobium vannielii ATCC 17100

Genome GCF_000166055.1 (Alphaproteobacteria); 5 of 8 orthologous groups present.

- CysN, Sulfate adenylyltransferase large subunit (COG2895; EC 2.7.7.4): RVAN_RS10850 (WP_169309539.1, 479 aa)
  sulfate + ATP + H(+) = adenosine 5'-phosphosulfate + diphosphate
- CysH, Phosphoadenylyl sulfate (PAPS) reductase (COG0175; EC 1.8.4.8): RVAN_RS10855 (WP_013419768.1, 301 aa), RVAN_RS10860 (WP_245257976.1, 247 aa)
  [thioredoxin]-disulfide + sulfite + adenosine 3',5'-bisphosphate + 2 H(+) = [thioredoxin]-dithiol + 3'-phosphoadenylyl sulfate
- CysI, Sulfite reductase beta subunit (hemoprotein) (COG0155; EC 1.8.1.2): RVAN_RS06785 (WP_013419013.1, 552 aa)
  hydrogen sulfide + 3 NADP(+) + 3 H2O = sulfite + 3 NADPH + 4 H(+)
- CysE, Serine acetyltransferase (COG1045; EC 2.3.1.30): RVAN_RS02780 (WP_245258023.1, 263 aa), RVAN_RS05185 (WP_013418710.1, 287 aa)
  L-serine + acetyl-CoA = O-acetyl-L-serine + CoA
- CysK, Cysteine synthase (COG0031; EC 2.5.1.47): RVAN_RS09310 (WP_013419483.1, 454 aa), RVAN_RS11890 (WP_013419965.1, 322 aa), RVAN_RS14790 (WP_013420517.1, 351 aa), RVAN_RS18080 (WP_013421135.1, 332 aa)
  O-acetyl-L-serine + hydrogen sulfide = L-cysteine + acetate
Not found in this genome: MET3 (COG2046), CysC (COG0529), CysJ (COG0369)
